Pathway: Nucleotide excision repair - Leucoraja erinaceus (little skate)
KEGG pathway leri03420
Organism: Leucoraja erinaceus (little skate) (Eukaryotes > Animals > other Vertebrates > Cartilaginous fishes)
Genes are placed on KEGG's reference pathway by orthology. The organism may not use every step.
Class: Genetic Information Processing > Replication and repair

Nucleotide excision repair (NER) is a mechanism to recognize and repair bulky DNA damage caused by compounds, environmental carcinogens, and exposure to UV-light. In humans hereditary defects in the NER pathway are linked to at least three diseases: xeroderma pigmentosum (XP), Cockayne syndrome (CS), and trichothiodystrophy (TTD). The repair of damaged DNA involves at least 30 polypeptides within two different sub-pathways of NER known as transcription-coupled repair (TCR-NER) and global genome repair (GGR-NER). TCR refers to the expedited repair of lesions located in the actively transcribed strand of genes by RNA polymerase II (RNAP II). In GGR-NER the first step of damage recognition involves XPC-hHR23B complex together with XPE complex (in prokaryotes, uvrAB complex). The following steps of GGR-NER and TCR-NER are similar.

Genes
gtf2h4 (129693955): general transcription factor IIH subunit 4 [K03144]
polr2a (129694003): LOW QUALITY PROTEIN: DNA-directed RNA polymerase II subunit RPB1 [K03006; EC 2.7.7.6]
pold3 (129694736): DNA polymerase delta subunit 3 isoform X1 [K03504]
cdk7 (129695012): cyclin-dependent kinase 7 [K02202; EC 2.7.11.22, 2.7.11.23]
ercc3 (129695187): LOW QUALITY PROTEIN: general transcription and DNA repair factor IIH helicase subunit XPB [K10843; EC 5.6.2.4]
gtf2h2 (129695335): general transcription factor IIH subunit 2 [K03142]
xpa (129695627): DNA repair protein complementing XP-A cells [K10847]
ccnh (129695917): cyclin-H [K06634]
ercc8 (129696699): DNA excision repair protein ERCC-8 [K10570]
polr2k (129696729): DNA-directed RNA polymerases I, II, and III subunit RPABC4 [K03009]
rfc3 (129698024): replication factor C subunit 3 [K10756]
ercc5 (129698303): DNA excision repair protein ERCC-5 [K10846]
rfc1 (129698405): replication factor C subunit 1 [K10754]
gtf2h5 (129699577): general transcription factor IIH subunit 5 isoform X1 [K10845]
mnat1 (129700118): CDK-activating kinase assembly factor MAT1 [K10842]
pole2 (129700537): DNA polymerase epsilon subunit 2 [K02325; EC 2.7.7.7]
lig1 (129700612): LOW QUALITY PROTEIN: DNA ligase 1 [K10747; EC 6.5.1.1, 6.5.1.6, 6.5.1.7]
polr2b (129701448): DNA-directed RNA polymerase II subunit RPB2 [K03010; EC 2.7.7.6]
cul4b (129702066): cullin-4B [K10609]
cetn2 (129702182): centrin-2 isoform X1 [K10840]
129702764: cullin-4A-like [K10609]
rfc4 (129703294): replication factor C subunit 4 isoform X1 [K10755]
polr2d (129703484): DNA-directed RNA polymerase II subunit RPB4 isoform X1 [K03012]
polr2h (129703622): DNA-directed RNA polymerases I, II, and III subunit RPABC3 [K03016]
129704266: centrin-2 [K10840]
xpc (129704654): LOW QUALITY PROTEIN: DNA repair protein complementing XP-C cells [K10838]
polr2c (129705268): DNA-directed RNA polymerase II subunit RPB3 isoform X1 [K03011]
ddb1 (129705793): DNA damage-binding protein 1 [K10610]
gtf2h1 (129705803): general transcription factor IIH subunit 1 isoform X1 [K03141]
ercc4 (129707068): LOW QUALITY PROTEIN: DNA repair endonuclease XPF [K10848; EC 3.1.-.-]
uvssa (129707165): UV-stimulated scaffold protein A [K23720]
gtf2h3 (129709238): general transcription factor IIH subunit 3 [K03143]
rfc5 (129709308): replication factor C subunit 5 [K10756]
pole (129709480): LOW QUALITY PROTEIN: DNA polymerase epsilon catalytic subunit A [K02324; EC 2.7.7.7]
rpa2 (129709891): replication protein A 32 kDa subunit [K10739]
rpa1 (129710563): replication protein A 70 kDa DNA-binding subunit isoform X1 [K07466]
rfc2 (129710688): replication factor C subunit 2 [K10755]
polr2j (129710728): DNA-directed RNA polymerase II subunit RPB11-a isoform X1 [K03008]
pole4 (129711003): DNA polymerase epsilon subunit 4 [K03506; EC 2.7.7.7]
129711232: UV excision repair protein RAD23 homolog B-like isoform X1 [K10839]
polr2eb (129711307): DNA-directed RNA polymerases I, II, and III subunit RPABC1 [K03013]
pole3 (129712145): DNA polymerase epsilon subunit 3 [K02326; EC 2.7.7.7]
polr2m (129712643): protein GRINL1A [K21987]
ercc6 (129712878): DNA excision repair protein ERCC-6 [K10841]
129713175: DNA polymerase delta subunit 2-like isoform X1 [K02328]
rpa3 (129713228): replication protein A 14 kDa subunit [K10740]
pcna (129713263): proliferating cell nuclear antigen [K04802]
polr2l (129713776): DNA-directed RNA polymerases I, II, and III subunit RPABC5 [K03007]
polr2f (129713814): DNA-directed RNA polymerases I, II, and III subunit RPABC2 [K03014]
rbx1 (129713871): E3 ubiquitin-protein ligase RBX1 [K03868; EC 2.3.2.32]
pold1 (129713982): LOW QUALITY PROTEIN: DNA polymerase delta catalytic subunit [K02327; EC 2.7.7.7]
polr2i (129714091): DNA-directed RNA polymerase II subunit RPB9 [K03017]
ercc2 (129714095): general transcription and DNA repair factor IIH helicase subunit XPD [K10844; EC 5.6.2.3]
129714578: UV excision repair protein RAD23 homolog A-like [K10839]
polr2g (129715507): DNA-directed RNA polymerase II subunit RPB7 [K03015]

Related pathways
RNA polymerase; Ubiquitin mediated proteolysis
